MapMan bin: Protein homeostasis > protein quality control > mitochondrial Hsp70 chaperone system > chaperone (mtHsc70)
Species: Sequoiadendron giganteum
Database: MapMan bin assignment (PLAZA 5.0)
Identifier: 19.1.3.1
Parent bin: Protein homeostasis > protein quality control > mitochondrial Hsp70 chaperone system

Genes assigned to this bin (2):
- SEGI_09923
- SEGI_26177
